Type II secretion/Type IV pili in Rouxiella chamberiensis DSM 28324

Genome GCF_026967475.1 (Gammaproteobacteria); 13 of 27 orthologous groups present.

- GspD, Type II/type III secretion systems/type IV pilus secretin GspD/PulD/PilQ/YscC/InvG/EscC/HrcC,GspD/ SctC family (COG1450): O1V66_RS09110 (WP_269128273.1, 529 aa)
- GspE, Type II secretion system/type IV pilus assembly ATPase GspE/PulE/PilB (COG2804): O1V66_RS14305 (WP_152623635.1, 486 aa)
- GspF, Type II secretion system/type IV pilus membrane platform protein GspF/PulF/PilC (COG1459): O1V66_RS14310 (WP_269127815.1, 357 aa), O1V66_RS14315 (WP_269127817.1, 57 aa)
- GspL, Type II secretion system/type IV pilus alignment protein GspL/PulL/PilM (COG4972): O1V66_RS18665 (WP_045048659.1, 282 aa)
- GspM, Type II secretion system/type IV pilus alignment protein GspM/PulM/PilN (COG3166): O1V66_RS18670 (WP_045048658.1, 180 aa)
- GspO, Type II secretion system/type IV prepilin peptidase GspO/PulO/PilD (COG1989): O1V66_RS18900 (WP_052673479.1, 175 aa)
- GspO, Type II secretion system/type IV prepilin peptidase GspO/PulO/PilD (COG2165): O1V66_RS21365 (WP_072045122.1, 163 aa)
- GspS, Type II secretion system pilotin GspS/PulS/OutS/YacC (COG6002): O1V66_RS14215 (WP_045048519.1, 115 aa)
- ComE, Type II secretion system/DNA uptake membrane channel ComE/HofQ (COG4796): O1V66_RS18680 (WP_072045101.1, 414 aa)
- PulJ, Type II secretion system protein PulJ/XcpW (COG4795): O1V66_RS21370 (WP_045049488.1, 189 aa)
- PilO, Type II secretion system/type IV pilus alignment protein PilO (COG3167): O1V66_RS18675 (WP_269127964.1, 288 aa)
- PilA, Type IV pilus major pilin PilA (COG4969): O1V66_RS14300 (WP_152623636.1, 168 aa)
- PilF, Type IV pilus assembly pilotin PilF, contains TPR repeats (COG3063): O1V66_RS00695 (WP_082051062.1, 250 aa)
Not found in this genome: EpsS (COG6003), FimT (COG4970), GspC (COG3031), GspN (COG6001), FimV (COG3170), PilE (COG4968), PilJ (COG6004), PilT (COG2805), PilV (COG4967), PilW (COG4966), PilX (COG4726), PilY1 (COG3419), PilX2 (COG6006), PilY2 (COG6005)
